TRNA-queuosine biosynthesis in Roseobacter cerasinus

Class: tRNA modification. Proteins placed by automatic annotation (unreviewed entries).

Member: preQ1 synthase (EC 1.7.1.13). Genes: queF (So717_26840, A0A640VV22)
  7-aminomethyl-7-carbaguanine + 2 NADP(+) = 7-cyano-7-carbaguanine + 2 NADPH + 3 H(+) [RHEA:13409]
Member: tRNA-guanosine(34) preQ1 transglycosylase (EC 2.4.2.29). Genes: tgt (So717_18310, A0A640VNN9)
  7-aminomethyl-7-carbaguanine + guanosine(34) in tRNA = 7-aminomethyl-7-carbaguanosine(34) in tRNA + guanine [RHEA:24104]
Member: S-adenosylmethionine:tRNA ribosyltransferase-isomerase (EC 2.4.99.17). Genes: queA (So717_16660, A0A640VNV7)
  7-aminomethyl-7-carbaguanosine(34) in tRNA + S-adenosyl-L-methionine = epoxyqueuosine(34) in tRNA + adenine + L-methionine + 2 H(+) [RHEA:32155]
Member: epoxyqueuosine reductase (EC 1.17.99.6). Genes: queG (So717_29720, A0A640VT53)
  epoxyqueuosine(34) in tRNA + AH2 = queuosine(34) in tRNA + A + H2O [RHEA:32159]
